A KEGG organism pathway
Organism: Providencia stuartii MRSN 2154 (Prokaryotes > Bacteria > Enterobacteria > Providencia)
Projected from a reference pathway through KEGG orthologs, so not all of it need apply to this organism.

[Genes]
  S70_03630: hypothetical protein [K01934; EC 6.3.3.2]
  folA (S70_14770): dihydrofolate reductase [K00287; EC 1.5.1.3]
  glyA (S70_03040): serine hydroxymethyltransferase [K00600; EC 2.1.2.1]
  thyA (S70_14860): thymidylate synthase [K00560; EC 2.1.1.45]
  metH (S70_08425): B12-dependent methionine synthase [K00548; EC 2.1.1.13]

The pathway described above: Folate transport and metabolism - Providencia stuartii MRSN 2154
KEGG pathway psi04981
Class: Organismal Systems > Digestive system
